Organism: Micromonas commoda
Source: MapMan bin assignment (PLAZA 5.0)

Subgroup 1 (1):
MCO04G229

Subgroup 2 (3):
MCO02G025, MCO02G436, MCO10G245

Subgroup 3 (2):
MCO01G143, MCO13G497

Subgroup 4 (1):
MCO16G477

Subgroup 5 (1):
MCO03G390

MapMan bin: Protein homeostasis > ubiquitin-proteasome system > ubiquitin-fold protein conjugation > ubiquitin conjugation (ubiquitylation) > ubiquitin-ligase E3 activities > RING-domain E3 ligase activities
Identifier: 19.2.2.1.4.3
Parent bin: Protein homeostasis > ubiquitin-proteasome system > ubiquitin-fold protein conjugation > ubiquitin conjugation (ubiquitylation) > ubiquitin-ligase E3 activities
Child terms with annotated genes: Protein homeostasis > ubiquitin-proteasome system > ubiquitin-fold protein conjugation > ubiquitin conjugation (ubiquitylation) > ubiquitin-ligase E3 activities > RING-domain E3 ligase activities > E3 ubiquitin ligase (LOG2/LUL) (1); Protein homeostasis > ubiquitin-proteasome system > ubiquitin-fold protein conjugation > ubiquitin conjugation (ubiquitylation) > ubiquitin-ligase E3 activities > RING-domain E3 ligase activities > RING-HC-class E3 ligase (3); Protein homeostasis > ubiquitin-proteasome system > ubiquitin-fold protein conjugation > ubiquitin conjugation (ubiquitylation) > ubiquitin-ligase E3 activities > RING-domain E3 ligase activities > RING-H2-class ligase activities (2); Protein homeostasis > ubiquitin-proteasome system > ubiquitin-fold protein conjugation > ubiquitin conjugation (ubiquitylation) > ubiquitin-ligase E3 activities > RING-domain E3 ligase activities > E3 ubiquitin ligase (DA2) (1); Protein homeostasis > ubiquitin-proteasome system > ubiquitin-fold protein conjugation > ubiquitin conjugation (ubiquitylation) > ubiquitin-ligase E3 activities > RING-domain E3 ligase activities > E3 ubiquitin ligase (FLY) (1)
